Organism: Staphylococcus carnosus subsp. carnosus TM300. Proteins placed by automatic annotation (unreviewed entries).

Member: molybdopterin molybdotransferase (EC 2.10.1.1). Genes: moeA (Sca_1761, B9DLY7)
  adenylyl-molybdopterin + molybdate = Mo-molybdopterin + AMP + H(+) [RHEA:35047]
Other members. Genes: moaD (Sca_1758, B9DLY4)

Pathway: molybdopterin biosynthesis (cofactor biosynthesis) in Staphylococcus carnosus subsp. carnosus TM300.
